Ligand: CD200R1
Organism: Callithrix jacchus

Receptors in cell-cell communication lists:
CD200: listed by ConnectomeDB2025; inferred from the human pair; PMID 12960329